Chorismate biosynthesis in Schaedlerella arabinosiphila

Class: Metabolic intermediate biosynthesis. Proteins placed by automatic annotation (unreviewed entries).

Sub-pathway: chorismate from D-erythrose 4-phosphate and phosphoenolpyruvate
Step 1 of 7: 3-deoxy-7-phosphoheptulonate synthase (EC 2.5.1.54). Genes: EBB54_02130 (N2AC29), EBB54_26735 (A0A3R8JRN1), EBB54_07390 (A0A3R8KZL2)
  D-erythrose 4-phosphate + phosphoenolpyruvate + H2O = 7-phospho-2-dehydro-3-deoxy-D-arabino-heptonate + phosphate [RHEA:14717]
Step 2 of 7: 3-dehydroquinate synthase (EC 4.2.3.4). Genes: aroB (EBB54_13940, A0A426DHZ6)
  7-phospho-2-dehydro-3-deoxy-D-arabino-heptonate = 3-dehydroquinate + phosphate [RHEA:21968]
Step 3 of 7: 3-dehydroquinate dehydratase (EC 4.2.1.10). Genes: aroD (EBB54_21445, A0A3R8L326)
  3-dehydroquinate = 3-dehydroshikimate + H2O [RHEA:21096]
Step 4 of 7: shikimate dehydrogenase (NADP(+)) (EC 1.1.1.25); quinate/shikimate dehydrogenase [NAD(P)(+)] (EC 1.1.1.282); quinate/shikimate dehydrogenase (NAD(+)) (EC 1.1.1.24). Genes: aroE (EBB54_13945, A0A3R8JMQ2)
  shikimate + NADP(+) = 3-dehydroshikimate + NADPH + H(+) [RHEA:17737]
  L-quinate + NAD(+) = 3-dehydroquinate + NADH + H(+) [RHEA:22364]
  shikimate + NAD(+) = 3-dehydroshikimate + NADH + H(+) [RHEA:17741]
Step 5 of 7: shikimate kinase (EC 2.7.1.71). Genes: aroK (EBB54_14305, A0A3R8KUY6), aroK (EBB54_29270, A0A426DQH3)
  shikimate + ATP = 3-phosphoshikimate + ADP + H(+) [RHEA:13121]
Step 6 of 7: 3-phosphoshikimate 1-carboxyvinyltransferase (EC 2.5.1.19). Genes: aroA (EBB54_10475, N2AME5)
  3-phosphoshikimate + phosphoenolpyruvate = 5-O-(1-carboxyvinyl)-3-phosphoshikimate + phosphate [RHEA:21256]
Step 7 of 7: chorismate synthase (EC 4.2.3.5). Genes: aroC (EBB54_11710, A0A3R8KZV1)
  5-O-(1-carboxyvinyl)-3-phosphoshikimate = chorismate + phosphate [RHEA:21020]
